One subsystem of AGORA2 Rothia dentocariosa M567, a genome-scale metabolic model of Rothia dentocariosa M567, version 2.01: 29 reactions and 29 genes.

1. 4-amino-4-deoxychorismate synthase, EC 2.6.1.85
   chorismate + L-glutamine → 4-amino-4-deoxychorismate + L-glutamate  (cytosol)
   Genes: 563032.4.1897_21.peg or 563032.4.730_21_22.peg or 563032.4.730_21_22.peg

2. 4-aminobenzoate synthase, EC 4.1.3.38
   4-amino-4-deoxychorismate → 4-Aminobenzoate + H+ + Pyruvate  (cytosol)
   Genes: 563032.4.1579.peg

3. dihydropteroate synthase, EC 2.5.1.15
   2-Amino-4-hydroxy-6-hydroxymethyl-7,8-dihydropteridine + 4-Aminobenzoate → Dihydropteroate + H2O  (cytosol)
   Genes: (HMPREF0734_RS06595 or WP_004005759.1) or WP_050749243.1

4. dihydrofolate synthase, EC 6.3.2.12
   ATP + Dihydropteroate + L-glutamate → ADP + 7,8-Dihydrofolate + H+ + phosphate  (cytosol)
   Genes: 563032.4.899_11_19.peg

5. dihydrofolate reductase, EC 1.5.1.3
   7,8-Dihydrofolate + NADP+ ⇌ Folate + NADPH  (cytosol)
   Genes: HMPREF0734_RS04675 or WP_004005364.1

6. Dihydrofolate Reductase, EC 1.5.1.3
   7,8-Dihydrofolate + H+ + NADPH ⇌ NADP+ + 5,6,7,8-Tetrahydrofolate  (cytosol)
   Genes: 563032.4.1380_12.peg

7. 5-Formyltetrahydrofolate:L-glutamate N-formiminotransferase
   5-formyltetrahydrofolate(2-) + L-glutamate ⇌ H+ + N-Formyl-L-glutamate + 5,6,7,8-Tetrahydrofolate  (cytosol)
   Genes: HMPREF0734_RS02735 or WP_004004931.1

8. TetrahydrofolateL-glutamate gamma-ligase (ADP-forming), EC 6.3.2.17
   ATP + L-glutamate + 5,6,7,8-Tetrahydrofolate → ADP + H+ + phosphate + Tetrahydrofolyl-[Glu](2)  (cytosol)
   Genes: 563032.4.899_11_19.peg

9. Formate-Tetrahydrofolate Ligase, EC 6.3.2.17
   ATP + Formate + 5,6,7,8-Tetrahydrofolate → 10-Formyltetrahydrofolate + ADP + phosphate  (cytosol)
   Genes: HMPREF0734_RS02105 or WP_004004789.1

10. Folylpolyglutamate Synthetase (10Fthf), EC 6.3.2.17
   10-Formyltetrahydrofolate + ATP + 4 L-glutamate → 10-formyltetrahydrofolate-[Glu](5) + ADP + 3 H2O + H+ + phosphate  (cytosol)
   Genes: (WP_004004826.1 or HMPREF0734_RS02270) and HMPREF0734_RS02270

11. Methenyltetrahydrofolate Cyclohydrolase, EC 3.5.4.9
   H2O + 5,10-Methenyltetrahydrofolate ⇌ 10-Formyltetrahydrofolate + H+  (cytosol)
   Genes: (HMPREF0734_RS02105 or WP_004004789.1) or (HMPREF0734_RS08115 and HMPREF0734_RS08115)

12. Glutamate formiminotransferase (EC 2.1.2.5) @ Glutamate formyltransferase
   5-Formiminotetrahydrofolate + L-glutamate ⇌ N-Formimidoyl-L-glutamate + H+ + 5,6,7,8-Tetrahydrofolate  (cytosol)
   Genes: HMPREF0734_RS02735 or WP_004004931.1

13. Glycine Cleavage System, EC 2.1.2.10
   Glycine + NAD+ + 5,6,7,8-Tetrahydrofolate → CO2 + 5,10-Methylenetetrahydrofolate + NADH + Ammonium  (cytosol)
   Genes: WP_004006047.1 or HMPREF0734_RS08095

14. methylenetetrahydrofolate reductase NADPH2, EC 1.5.1.20
   5-Methyltetrahydrofolate + NADP+ ⇌ 2 H+ + 5,10-Methylenetetrahydrofolate + NADPH  (cytosol)
   Genes: WP_004006413.1 or HMPREF0734_RS09975

15. Methylenetetrahydrofolate Dehydrogenase (NADP), EC 1.5.1.5
   5,10-Methylenetetrahydrofolate + NADP+ ⇌ 5,10-Methenyltetrahydrofolate + NADPH  (cytosol)
   Genes: HMPREF0734_RS08115 and HMPREF0734_RS08115

16. aminomethyltransferase
   5-formyltetrahydrofolate(2-) + H+ ⇌ H2O + 5,10-Methenyltetrahydrofolate  (cytosol)
   Genes: WP_004006047.1 or HMPREF0734_RS08095

17. rxn03005
   N2-Formyl-N1-(5-phospho-D-ribosyl)glycinamide + 2 H+ + 5,6,7,8-Tetrahydrofolate ⇌ N1-(5-Phospho-D-ribosyl)glycinamide + H2O + 5,10-Methenyltetrahydrofolate  (cytosol)
   Genes: HMPREF0734_RS08095 or WP_004006047.1

18. dihydropteroate synthase, EC 2.5.1.15
   2-Amino-4-hydroxy-6-hydroxymethyl-7,8-dihydropteridine diphosphate + 4-Aminobenzoate → Dihydropteroate + Diphosphate  (cytosol)
   Genes: 563032.4.636.peg

19. alkaline phosphatase (Dihydroneopterin), EC 3.1.3.1
   7,8-dihydroneopterin 3-triphosphate(4-) + 3 H2O → Dihydroneopterin + 2 H+ + 3 phosphate  (cytosol)
   Genes: WP_004005676.1

20. dihydroneopterin aldolase, EC 4.1.2.25
   Dihydroneopterin → 2-Amino-4-hydroxy-6-hydroxymethyl-7,8-dihydropteridine + glycolaldehyde  (cytosol)
   Genes: 563032.4.635_7.peg

21. 2-amino-4-hydroxy-6-hydroxymethyldihydropteridine diphosphokinase, EC 2.7.6.3
   2-Amino-4-hydroxy-6-hydroxymethyl-7,8-dihydropteridine + ATP → 2-Amino-4-hydroxy-6-hydroxymethyl-7,8-dihydropteridine diphosphate + AMP + H+  (cytosol)
   Genes: 563032.4.634.peg

22. Meso-diaminopimelate D-dehydrogenase, EC 1.4.1.16
   meso-2,6-Diaminoheptanedioate + H2O + NADP+ ⇌ H+ + L-2-Amino-6-oxopimelate + NADPH + Ammonium  (cytosol)
   Genes: 563032.4.89.peg

23. Dihydroneopterin triphosphate pyrophosphatase, EC 3.6.1.-
   7,8-dihydroneopterin 3-triphosphate(4-) + H2O → Dihydroneopterin monophosphate + H+ + Diphosphate  (cytosol)

24. Dihydroneopterin monophosphate dephosphorylase, EC 3.6.1.-
   Dihydroneopterin monophosphate + H2O → Dihydroneopterin + phosphate  (cytosol)

25. 5-Formethyltetrahydrofolate Cyclo-Ligase, EC 6.3.3.2
   5-formyltetrahydrofolate(2-) + ATP → ADP + 5,10-Methenyltetrahydrofolate + phosphate  (cytosol)
   Genes: HMPREF0734_RS03945 or WP_004005194.1

26. GTP 7, 8-8, 9-Dihydrolase, EC 3.5.4.16
   GTP + H2O → Formamidopyrimidine nucleoside triphosphate  (cytosol)
   Genes: HMPREF0734_RS06625

27. Formamidopyrimidine Nucleoside Triphosphate 7, 8-8, 9-Dihydrolase, EC 3.5.4.16
   Formamidopyrimidine nucleoside triphosphate + H2O → 2,5-Diaminopyrimidine nucleoside triphosphate + Formate + H+  (cytosol)
   Genes: HMPREF0734_RS06625

28. GTP 7, 8-8, 9-Dihydrolase, EC 3.5.4.16
   2,5-Diaminopyrimidine nucleoside triphosphate → 2,5-Diamino-6-(5-triphosphoryl-3,4-trihydroxy-2-oxopentyl)- amino-4-oxopyrimidine  (cytosol)
   Genes: HMPREF0734_RS06625

29. 2-Amino-4-Hydroxy-6- (Erythro-1, 2, 3-Trihydroxypropyl) Dihydropteridine Triphosphate 7, 8-8, 9-Dihydrolase, EC 3.5.4.16
   7,8-dihydroneopterin 3-triphosphate(4-) + H2O → 2,5-Diamino-6-(5-triphosphoryl-3,4-trihydroxy-2-oxopentyl)- amino-4-oxopyrimidine  (cytosol)
   Genes: HMPREF0734_RS06625

Subsystem: Folate metabolism